MapMan bin: Protein modification > phosphorylation > TKL protein kinase superfamily > RLCK-IX receptor-like protein kinase families > receptor-like protein kinase (RLCK-IXb)
Species: Sequoiadendron giganteum
Database: MapMan bin assignment (PLAZA 5.0)
Identifier: 18.4.1.39.2
Parent bin: Protein modification > phosphorylation > TKL protein kinase superfamily > RLCK-IX receptor-like protein kinase families

Genes assigned to this bin (16):
SEGI_00221, SEGI_01578, SEGI_02240, SEGI_04602, SEGI_07466, SEGI_07906, SEGI_12047, SEGI_13500, SEGI_14114, SEGI_20409, SEGI_20478, SEGI_23105, SEGI_24591, SEGI_25440, SEGI_34136, SEGI_34228
